One subsystem of Haecon_GEMv09 (haecon-GEM), a genome-scale metabolic model of Haemonchus contortus: 78 reactions and 51 genes.

reaction | equation | compartment | EC | gene rule | PMID
carbonate hydro-lyase (carbon-dioxide-forming) | CO2 + H2O ⇌ H+ + HCO3- | extracellular | 4.2.1.1 | V3C99_005391 or V3C99_017324 | -
carbonate hydro-lyase (carbon-dioxide-forming) | CO2 + H2O ⇌ H+ + HCO3- | cytosol | 4.2.1.1 | V3C99_017324 | -
methanol:hydrogen-peroxide oxidoreductase | H2O2 + methanol → formaldehyde + 2 H2O | cytosol | 1.11.1.6, 1.11.1.7 | V3C99_007942 or V3C99_013368 or V3C99_013370 or V3C99_013371 or V3C99_015853 | -
methanol:NAD+ oxidoreductase | methanol + NAD+ → formaldehyde + H+ + NADH | cytosol | 1.1.1.244 | V3C99_015227 or V3C99_016776 | -
MAR05127 | NH4+ ⇌ H+ + NH3 | cytosol | - | - | -
MAR05128 | NH4+ ⇌ H+ + NH3 | extracellular | - | - | -
Triphosphate phosphohydrolase | H2O + triphosphate → H+ + Pi + PPi | cytosol | 3.6.1.25 | - | -
diphosphate phosphohydrolase | H2O + PPi → H+ + 2 Pi | nucleus | - | V3C99_010158 | -
Triphosphate phosphohydrolase | H2O + triphosphate → H+ + Pi + PPi | mitochondria | - | - | -
MAR08752 | H2O2 + methanol → formaldehyde + 2 H2O | lysosome | 1.11.1.7, 1.11.1.8, 1.11.2.2 | V3C99_007942 or V3C99_015853 | -
Ferredoxin:NADP+ oxidoreductase | H+ + NADP+ + 2 reduced ferredoxin ⇌ NADPH + 2 oxidized ferredoxin | mitochondria | 1.18.1.2 | V3C99_009328 | -
Thioredoxin (Ubiquinone 10) Reductase (NADPH) | H+ + NADPH + ubiquinone → NADP+ + ubiquinol | cytosol | 1.8.1.9 | V3C99_009732 | -
Thioredoxin (Ubiquinone 10) Reductase (NADH) | H+ + NADH + ubiquinone → NAD+ + ubiquinol | cytosol | 1.8.1.9 | V3C99_009732 | -
Steroyl Coenzyme A, Hydrogen-Donor:Oxygen Oxidoreductase Polyunsaturated Fatty Acid Biosynthesis | 2 ferrocytochrome B5 + 2 H+ + O2 + palmitoyl-CoA → 2 ferricytochrome B5 + 2 H2O + palmitoleoyl-CoA | cytosol | 1.14.19.1 | V3C99_007524 or V3C99_007782 | -
Steroyl Coenzyme A, Hydrogen-Donor:Oxygen Oxidoreductase Polyunsaturated Fatty Acid Biosynthesis | 2 ferrocytochrome B5 + 2 H+ + O2 + stearoyl-CoA → 2 ferricytochrome B5 + 2 H2O + oleoyl-CoA | cytosol | 1.14.19.1 | V3C99_007524 or V3C99_007782 | -
3, 4-Dihydroxymandelaldehyde:NAD+ Oxidoreductase Tyrosine Metabolism | H2O + NAD+ + 3,4-dihydroxymandelaldehyde ⇌ 2 H+ + NADH + 3,4-dihydroxymandelate | mitochondria | 1.2.1.5 | V3C99_016653 | -
3, 4-Dihydroxymandelaldehyde:NADP+ Oxidoreductase Tyrosine Metabolism | H2O + NADP+ + 3,4-dihydroxymandelaldehyde → 2 H+ + NADPH + 3,4-dihydroxymandelate | mitochondria | 1.2.1.5 | V3C99_016653 | -
3-Methoxy-4-Hydroxyphenylacetaldehyde:NAD+ Oxidoreductase Tyrosine Metabolism | H2O + NAD+ + 3-methoxy-4-hydroxyphenylacetaldehyde ⇌ 2 H+ + NADH + homovanillate | mitochondria | 1.2.1.5 | V3C99_016653 | -
3-Methoxy-4-Hydroxyphenylacetaldehyde:NADP+ Oxidoreductase Tyrosine Metabolism | H2O + NADP+ + 3-methoxy-4-hydroxyphenylacetaldehyde → 2 H+ + NADPH + homovanillate | mitochondria | 1.2.1.5 | V3C99_016653 | -
3-Methoxy-4-Hydroxyphenylglycolaldehyde:NAD+ Oxidoreductase Tyrosine Metabolism | H2O + NAD+ + 3-methoxy-4-hydroxyphenylglycolaldehyde ⇌ 2 H+ + NADH + vanillylmandelate | mitochondria | 1.2.1.5 | V3C99_016653 | -
3-Methoxy-4-Hydroxyphenylglycolaldehyde:NADP+ Oxidoreductase Tyrosine Metabolism | H2O + NADP+ + 3-methoxy-4-hydroxyphenylglycolaldehyde → 2 H+ + NADPH + vanillylmandelate | mitochondria | 1.2.1.5 | V3C99_016653 | -
Sterol O-Acyltransferase | cholesterol + (2E)-hexadecenoyl-CoA → cholesterol-ester-palmn + CoA | endoplasmic reticulum | 2.3.1.26 | V3C99_004758 | -
Glycerol-3-Phosphate 1-O-Acyltransferase | sn-glycerol-3-phosphate + (2E)-hexadecenoyl-CoA → 1-acylglycerol-3P-palmn + CoA | cytosol | 2.3.1.15 | V3C99_017416 | -
D-Galactosyl-N-Acetyl-D-Galactosaminyl- (N-Acetylneuraminyl)-D- Galactosyl-D-Glucosylceramide Galactohydrolase | H2O + GM1 → galactose + GM2 | extracellular | 3.2.1.23 | V3C99_016630 | -
2-Deoxyuridine 5-Diphosphate:Oxidized-Thioredoxin 2-Oxidoreductase | dADP + H2O + oxidized thioredoxin → ADP + thioredoxin | mitochondria | 1.17.4.1 | (V3C99_000041 and V3C99_001910 and V3C99_014447) or (V3C99_000041 and V3C99_001910) | -
2-Deoxyuridine 5-Diphosphate:Oxidized-Thioredoxin 2-Oxidoreductase | dGDP + H2O + oxidized thioredoxin → GDP + thioredoxin | mitochondria | 1.17.4.1 | (V3C99_000041 and V3C99_001910 and V3C99_014447) or (V3C99_000041 and V3C99_001910) | -
Long-Chain-Acyl Coenzyme A Dehydrogenase | gamma-linolenoyl-CoA + 4 H+ + 2 malonyl-CoA + 2 NADPH + 2 O2 → 4 CO2 + 2 CoA + dihomo-gamma-linolenoyl-CoA + 2 H2O + 2 NADP+ | endoplasmic reticulum | 2.3.1.86 | - | -
Dihydrolipoyl Dehydrogenase | H+ + H2O2 + thiocyanate ⇌ H2O + hypothiocyanite | extracellular | 1.8.1.4 | V3C99_015853 | -
Dihydrolipoyl Dehydrogenase | H+ + H2O2 + thiocyanate ⇌ H2O + hypothiocyanite | lysosome | 1.8.1.4 | V3C99_007942 or V3C99_015853 | -
Dihydrolipoyl Dehydrogenase | H+ + H2O2 + thiocyanate ⇌ H2O + hypothiocyanite | mitochondria | - | V3C99_000751 or V3C99_003430 or V3C99_007839 | 11013238, 9665099
Dihydrolipoyl Dehydrogenase | H+ + H2O2 + thiocyanate ⇌ H2O + hypothiocyanite | nucleus | - | V3C99_015853 | 11013238, 9665099
MAR02639 | H2O + beta-casomorphin ⇌ isoleucine + beta-casomorphin (1-6) | extracellular | - | V3C99_017307 | -
MAR02641 | H2O + neocasomorphin ⇌ isoleucine + neocasomorphin (1-5) | extracellular | 3.1.6.2 | V3C99_017307 | -
MAR02643 | H2O + apelin-13 ⇌ phenylalanine + apelin-(1-12) | extracellular | - | V3C99_017307 | -
Chymase | 2 H2O + kinetensin ⇌ leucine + phenylalanine + kinetensin 1-7 | extracellular | 3.4.21.39 | V3C99_002654 | -
Carboxypeptidase A | H2O + kinetensin ⇌ leucine + kinetensin 1-8 | extracellular | 3.4.17.1 | V3C99_003985 | -
Carboxypeptidase A | H2O + neuromedin N ⇌ leucine + neuromedin N(1-4) | extracellular | 3.4.17.1 | V3C99_003985 | -
Peroxidase | 3 H2O2 + 2 Cyanosulfurous Acid Anion → 6 H+ + 2 H2O + 2 sulfite + 2 Cyanate | cytosol | 1.11.1.7 | V3C99_007942 | -
Peroxidase | 3 H2O2 + 2 Cyanosulfurous Acid Anion → 6 H+ + 2 H2O + 2 sulfite + 2 Cyanate | extracellular | 1.11.1.7 | V3C99_015853 | -
Peroxidase | 3 H2O2 + 2 Cyanosulfurous Acid Anion → 6 H+ + 2 H2O + 2 sulfite + 2 Cyanate | lysosome | 1.11.1.7 | V3C99_007942 or V3C99_015853 | -
Peroxidase | 3 H2O2 + 2 Cyanosulfurous Acid Anion → 6 H+ + 2 H2O + 2 sulfite + 2 Cyanate | nucleus | 1.11.1.7 | V3C99_015853 | -
Thimet Oligopeptidase | 2 H2O + Dynorphin B ⇌ dynorphin A-(1-5) + Dynorphin B (10-13) + Dynorphin B (6-9) | cytosol | 3.4.24.15 | - | -
2',3'-Cyclic-Nucleotide 3'-Phosphodiesterase | H2O + 2,3-cyclic-UMP ⇌ H+ + 3-UMP | extracellular | 3.1.4.37 | V3C99_001802 | -
MAR03039 | H+ + NADH + O2 + 8-Dehydrocholesterol → H2O + NAD+ + 27Alpha-Hydroxy-8-Dehydrocholesterol | cytosol | - | - | -
MAR03040 | H+ + NADH + O2 + 8-Dehydrocholesterol → H2O + NAD+ + 27Alpha-Hydroxy-8-Dehydrocholesterol | mitochondria | - | V3C99_012602 | -
Glucuronosyltransferase | UDP-glucuronate + 3-carboxy-alpha-chromanol → UDP + alpha-CEHC-glucuronide | endoplasmic reticulum | 2.4.1.17 | V3C99_007540 | -
Glucuronosyltransferase | UDP-glucuronate + gamma-carboxyethyl-hydroxychroman → UDP + gamma-CEHC-glucuronide | endoplasmic reticulum | 2.4.1.17 | V3C99_007540 | -
MAR03126 | H2O + 5-Ht-Moduline ⇌ L-Leucyl-L-Serine + L-Alanyl-L-Leucine | cytosol | 2.5.1.18 | - | -
Peptidyl-Dipeptidase A | H2O + N-acetyl-seryl-aspartyl-lysyl-proline ⇌ N-acetyl-seryl-aspartate + lysyl-proline | extracellular | 3.4.15.1 | V3C99_017307 | -
Quinine 3-Monooxygenase | H+ + NADPH + O2 + Diazepam → formaldehyde + H2O + NADP+ + Nordazepam | cytosol | 1.14.13.67 | - | -
Quinine 3-Monooxygenase | H+ + NADPH + O2 + Diazepam → H2O + NADP+ + formaldehyde + Nordazepam | endoplasmic reticulum | 1.14.13.67 | V3C99_014759 or V3C99_014761 | -
Peroxidase | chloride + H+ + H2O2 ⇌ H2O + hypochlorite | extracellular | 1.11.1.7 | V3C99_015853 | -
Peroxidase | H+ + nitrite + hypochlorite ⇌ H2O + nitryl-chloride | extracellular | 1.11.1.7 | V3C99_015853 | -
Peroxidase | H+ + H2O2 + chloride ⇌ H2O + hypochlorite | lysosome | 1.11.1.7 | V3C99_007942 or V3C99_015853 | -
Peroxidase | H+ + hypochlorite + nitrite ⇌ H2O + nitryl-chloride | lysosome | 1.11.1.7 | V3C99_007942 or V3C99_015853 | -
Peroxidase | H+ + H2O2 + chloride ⇌ H2O + hypochlorite | nucleus | 1.11.1.7 | V3C99_015853 | -
Peroxidase | H+ + hypochlorite + nitrite ⇌ H2O + nitryl-chloride | nucleus | 1.11.1.7 | V3C99_015853 | -
Beta-Glucuronidase | H2O + gamma-CEHC-glucuronide ⇌ H+ + glucuronate + gamma-carboxyethyl-hydroxychroman | extracellular | 3.2.1.31 | V3C99_008267 | -
Beta-Glucuronidase | H2O + alpha-CEHC-glucuronide ⇌ H+ + glucuronate + 3-carboxy-alpha-chromanol | extracellular | 3.2.1.31 | V3C99_008267 | -
Beta-Glucuronidase | H2O + gamma-CEHC-glucuronide ⇌ glucuronate + H+ + gamma-carboxyethyl-hydroxychroman | lysosome | 3.2.1.31 | V3C99_003803 | -
Beta-Glucuronidase | H2O + alpha-CEHC-glucuronide ⇌ glucuronate + H+ + 3-carboxy-alpha-chromanol | lysosome | 3.2.1.31 | V3C99_003803 | -
Glucuronosyltransferase | UDP-glucuronate + 2-Hydroxyamino-3,8-Dimethylimidazo[4,5-F]Quinoxaline → H+ + UDP + 2-Hydroxyamino-Meiqx-N2-(Beta-1-Glucosiduronyl)-2-Hydroxyamino-3,8-Dimethylimidazo[4,5-F]Quinoxaline | cytosol | 2.4.1.17 | V3C99_007540 | -
Glucuronosyltransferase | UDP-glucuronate + 2-Hydroxyamino-3,8-Dimethylimidazo[4,5-F]Quinoxaline → H+ + UDP + 2-Hydroxyamino-Meiqx-N2-(Beta-1-Glucosiduronyl)-2-Hydroxyamino-3,8-Dimethylimidazo[4,5-F]Quinoxaline | endoplasmic reticulum | 2.4.1.17 | V3C99_007540 | -
MAR03261 | 3 DHA + 5 H+ + 5 O2- → 3 10-peroxy-docosahexaenoate + 4 H2O | cytosol | - | - | -
MAR03914 | 3-(methylthio)propionic acid ⇌ Methanethiol + Acrylate | cytosol | 1.14.13.30 | - | -
P-Cresol Sulfate Formation from P-Cresol | PAPS + P-Cresol → PAP + P-Cresol Sulfate | cytosol | - | V3C99_016452 | -
Indoxyl Formation from Indole | H2O + NADP+ + Indole → 2 H+ + NADPH + Indoxyl | cytosol | - | V3C99_015041 or V3C99_015153 | -
Indoxyl Sulfate Formation from Indoxyl | PAPS + Indoxyl → PAP + Indoxyl Sulfate | cytosol | - | V3C99_016452 | -
Band Membrane Protein-Methyltransferase | SAM + Band Membrane Protein (Universal, Erythrocyte --> 2.1,3,4.1) ⇌ H+ + SAH + Band Membrane Protein (Methylated, Universal, Erythrocyte -> 2.1,3,4.1) | cytosol | - | - | -
Oxaloacetate Decarboxylase | H+ + OAA → CO2 + pyruvate | cytosol | - | V3C99_008245 | -
Transport of De-Fuc Form of Pa6, Lysosomal | de-Fuc form of PA6 (wo peptide linkage) [cytosol] ⇌ de-Fuc form of PA6 (wo peptide linkage) [lysosome] | several | - | - | -
MAR10070 | oxidized dithiothreitol + 3-hydroxy-2-methyl-3-phytyl-2,3-dihydronaphthoquinone → dithiothreitol + 2,3-epoxy-2,3-dihydro-2-methyl-3-phytyl-1,4-naphthoquinone | cytosol | - | - | -
MAR20110 | H+ + OAA → CO2 + pyruvate | mitochondria | - | V3C99_008245 | -
MAR20111 | acetyl-CoA + glyoxalate + H2O → CoA + malate | mitochondria | 2.3.3.9 | V3C99_016103 | -
MAR20014 | FADH2 + O2 → FAD + H2O2 | peroxisome | - | V3C99_007326 or V3C99_007776 or V3C99_009513 or V3C99_009514 or V3C99_013997 or V3C99_015481 or V3C99_017320 | -
MAR20167 | ubiquinone [mitochondria] + FMNH2 [cytosol] ⇌ FMN [cytosol] + ubiquinol [mitochondria] | several | - | V3C99_003607 or V3C99_015081 | -
MAR20168 | [protein]-N6-(lipoyl)lysine [cytosol] → lipoamide [mitochondria] | several | - | V3C99_001885 or V3C99_001902 | -
2-Amino-4-Hydroxy-6- (Erythro-1, 2, 3-Trihydroxypropyl) Dihydropteridine Triphosphate Phosphohydrolase (Alkaline Optimum) | 3 H2O + 6-[(1S,2R)-1,2-dihydroxy-3-triphosphooxypropyl]-7,8-dihydropterin ⇌ dihydroneopterin + 2 H+ + 3 Pi | extracellular | 3.1.3.1 | V3C99_008215 | -

Subsystem: Miscellaneous